Organism: Sisymbrium irio
Source: PlantRegMap
Method: promoter motif matches that lie in conserved elements or pass the FunTFBS conservation filter

Targets with a functional binding site (FunTFBS) (13):
676713190, 676716290, 676722374, 676723184, 676724964, 676733222, 676746684, 676758782, 676760598, 676761562, 676767302, 676786524, 676789424

Targets with a motif in a conserved element (83):
676712760, 676747200, 676727646, 676717758, 676731416, 676793568, 676715506, 676775016, 676722080, 676761890, 676720604, 676734078, 676791000, 676714720, 676728362, 676729846, 676790978, 676713694, 676774502, 676750322, 676762622, 676759374, 676765388, 676766216, 676756244,
676725236, 676742902, 676762890, 676758638, 676734782, 676786258, 676749754, 676787212, 676714316, 676756392, 676713044, 676748174, 676728298, 676730704, 676742586, 676730940, 676786374, 676727338, 676794152, 676782586, 676745766, 676781468, 676776412, 676717824, 676730590,
676756402, 676782268, 676720492, 676783596, 676714158, 676725354, 676727912, 676774332, 676756488, 676722156, 676782098, 676720570, 676721362, 676759068, 676720004, 676765402, 676747914, 676734758, 676726678, 676708776, 676734880, 676762878, 676744686, 676747508, 676767952,
676770070, 676749242, 676759750, 676731294, 676779466, 676712384, 676756734, 676718178

Regulon: 676782024 targets
